# PPP1R14A
Organism: Homo sapiens
Modification: phosphorylation
Evidence: text mining, prediction, high-throughput screens or automatic expansion of pathway diagrams; not curated as such by hand; the effect may be indirect
Protein name: Protein phosphatase 1 regulatory subunit 14A

Proteins and sites reported downstream:
1. PPP1R12A: Thr853 [REACH; PMID 22723981]